Streptomycin biosynthesis - Thermogutta terrifontis
KEGG pathway ttf00521
Organism: Thermogutta terrifontis (Prokaryotes > Bacteria > Planctomycetota > Thermogutta)
Projected from a reference pathway through KEGG orthologs, so not all of it need apply to this organism.
Class: Metabolism > Biosynthesis of other secondary metabolites

dTDP-L-Rha biosynthesis, Glc-1P => dTDP-L-Rha (module M00793, complete in this genome)
Step 1: D-Glucose 1-phosphate => dTDP-glucose. dTTP + D-Glucose 1-phosphate <=> Diphosphate + dTDP-glucose (R02328, EC 2.7.7.24). Catalysed by glucose-1-phosphate thymidylyltransferase: THTE_2683, THTE_3010.
Step 2: dTDP-glucose => dTDP-4-oxo-6-deoxy-D-glucose. dTDP-glucose <=> dTDP-4-oxo-6-deoxy-D-glucose + H2O (R06513, EC 4.2.1.46). Catalysed by dTDP-glucose 4,6-dehydratase: THTE_3009.
Step 3: dTDP-4-oxo-6-deoxy-D-glucose <=> dTDP-4-dehydro-beta-L-rhamnose (R06514, EC 5.1.3.13). Catalysed by dTDP-4-dehydrorhamnose 3,5-epimerase: THTE_2558.
Step 4: dTDP-4-dehydro-beta-L-rhamnose => dTDP-L-rhamnose. dTDP-L-rhamnose + NADP+ <=> dTDP-4-dehydro-beta-L-rhamnose + NADPH + H+ (R02777, EC 1.1.1.133). Catalysed by dTDP-4-dehydrorhamnose reductase: THTE_1648.

Further reactions
  D-Glucose 1-phosphate <=> D-Glucose 6-phosphate (R08639, EC 5.4.2.2). Catalysed by phosphoglucomutase: THTE_3829.
  D-Glucose 6-phosphate <=> 1D-myo-Inositol 3-phosphate (R07324, EC 5.5.1.4). Catalysed by myo-inositol-1-phosphate synthase: THTE_3653.
  1D-myo-Inositol 3-phosphate => myo-Inositol. 1D-myo-Inositol 3-phosphate + H2O <=> myo-Inositol + Orthophosphate (R01187, EC 3.1.3.25). Catalysed by myo-inositol-1(or 4)-monophosphatase: THTE_3814.
  myo-Inositol => 2,4,6/3,5-Pentahydroxycyclohexanone. myo-Inositol + NAD+ <=> 2,4,6/3,5-Pentahydroxycyclohexanone + NADH + H+ (R01183, EC 1.1.1.18). Catalysed by myo-inositol 2-dehydrogenase / D-chiro-inositol 1-dehydrogenase: THTE_1992.
  D-Glucose => D-Glucose 6-phosphate. ATP + D-Glucose <=> ADP + D-Glucose 6-phosphate (R00299, EC 2.7.1.2). Catalysed by glucokinase: THTE_0095, THTE_2175, THTE_3207, THTE_4164.

Modules complete in this genome
  dTDP-L-Rha biosynthesis, Glc-1P => dTDP-L-Rha (M00793)
